Vitamin B6 metabolism - Sphaerospermopsis kisseleviana
KEGG pathway skv00750
Organism: Sphaerospermopsis kisseleviana (Prokaryotes > Bacteria > Cyanobacteriota > Sphaerospermopsis)
Derived from the reference map by orthology, which does not show that the pathway is active here.
Only part of this genome's gene assignments is listed here.
Class: Metabolism > Metabolism of cofactors and vitamins

Reactions:
3-Amino-2-oxopropyl phosphate => Pyridoxine phosphate. 3-Amino-2-oxopropyl phosphate + 1-Deoxy-D-xylulose 5-phosphate <=> Pyridoxine phosphate + Orthophosphate + 2 H2O (R05838, EC 2.6.99.2). Catalysed by pyridoxine 5-phosphate synthase: NIES73_34600.
Pyridoxine phosphate => Pyridoxal phosphate. Pyridoxine phosphate + Oxygen <=> Hydrogen peroxide + Pyridoxal phosphate (R00278, EC 1.4.3.5). Catalysed by pyridoxamine 5'-phosphate oxidase: NIES73_04840, NIES73_19550.
O-Phospho-4-hydroxy-L-threonine => 4-Hydroxy-L-threonine. O-Phospho-4-hydroxy-L-threonine + H2O <=> 4-Hydroxy-L-threonine + Orthophosphate (R05086, EC 4.2.3.1). Catalysed by threonine synthase: NIES73_35630, NIES73_41330.
Pyridoxine <=> Pyridoxal. Pyridoxine + NADP+ <=> Pyridoxal + NADPH + H+ (R01708, EC 1.1.1.65). Catalysed by pyridoxine 4-dehydrogenase: NIES73_18730.
Pyridoxine <=> Pyridoxal. Pyridoxine + Oxygen <=> Pyridoxal + Hydrogen peroxide (R01711, EC 1.4.3.5). Catalysed by pyridoxamine 5'-phosphate oxidase: NIES73_04840, NIES73_19550.
Pyridoxamine phosphate => Pyridoxal phosphate. Pyridoxamine phosphate + H2O + Oxygen <=> Pyridoxal phosphate + Ammonia + Hydrogen peroxide (R00277, EC 1.4.3.5). Catalysed by pyridoxamine 5'-phosphate oxidase: NIES73_04840, NIES73_19550.
Pyridoxamine <=> Pyridoxal. Pyridoxamine + H2O + Oxygen <=> Pyridoxal + Ammonia + Hydrogen peroxide (R01710, EC 1.4.3.5). Catalysed by pyridoxamine 5'-phosphate oxidase: NIES73_04840, NIES73_19550.
